Organism: Arabidopsis thaliana
Source: PlantRegMap
Method: promoter scan with the factor's binding motif, no further support

Genes with the motif in their promoter (1159):
AT1G76965, AT5G02430, AT5G11650, AT1G77122, U6-29, AT1G31690, ABA1, AT5G62330, AT3G05858, ETP1, ARC3, PLSP1, AT2G40130, PP2-A7, UGT71B6, AT5G21030, AT1G66790, AT1G03290, AT2G03280, GLYI8, AT4G31760, AT3G17710, ALDH5F1, AT1G24735, AT1G17520,
AT4G31180, AT1G03650, AT5G24050, AT4G16080, REV7, AT1G64540, AT1G63300, AT1G27430, AT3G05810, AT3G09890, AT2G07640, AT1G24200, AT3G55600, MMZ2, AT2G21700, AT3G02610, SERPIN1, CYP94B3, AT3G25490, ADC1, AT1G15250, AT1G62780, AT3G02065, AT5G18790, CXE13,
AT1G48010, AT5G02220, ATK1, AT5G04810, AT1G36580, HDG10, AT2G20250, AT1G33870, CYP705A9, AT1G36078, AT5G36780, AT5G42840, AT1G61700, AT5G01760, GLP5, AT2G47610, ARI10, AT3G11130, AT1G32290, AT4G24070, AT2G07521, ARF17, AT1G12230, BSK9, AT3G24506,
SAH7, AT1G77340, LpxC4, AT1G10300, AT4G37920, AT2G42650, AT2G14830, MKK10, AT1G49610, PDE320, CHX25, AT3G61680, AT3G11385, AT2G33160, AT1G27470, AT2G46300, AT1G25150, TROL, AT1G01980, CDC48C, RKF2, AT5G17410, AT5G08075, AT5G63370, AT2G05752,
AT2G34240, AT4G31615, TRM8, AT1G74456, AT5G38990, AT3G12150, AT3G43150, AT5G25550, AT3G04600, AT3G13700, AT4G39360, AT4G25210, AT5G62950, QWRF3, AT2G15670, AT1G36732, AT4G01240, AT1G61920, EDA11, AT4G30150, HON4, AT1G31050, AT2G20470, ATMRK1, AT5G53440,
AT5G48200, AT3G28193, AT3G51270, FRS8, AT5G28410, AT5G16340, AT4G16915, SDN2, AT4G16024, ABCG32, AT4G17360, RPSAb, XPB2, AT4G03630, AT4G22580, PYR6, AT5G07650, ty2, AT1G36070, AT5G41270, AT2G39415, AT1G16940, SINAT2, AT5G56910, AT1G08410,
AT1G80720, HWI1, AT1G09110, AT1G06810, ATMG00660, AT2G11623, TRX3, AT2G36090, AT2G18210, RS27A, AT3G14060, AT1G18210, AT5G12410, GPT2, EMB2421, NDL1, SULTR4;2, DELTA-TIP, CDC25, AT3G47630, LHCB2.2, AT3G01513, AT5G44090, DOF4.3, AT5G61120,
GolS2, AT1G03687, AT3G49645, AT2G46190, AT3G46070, AT4G16215, AT5G53910, AT1G23670, AT3G10030, AT3G26922, QS, AT2G01554, AT2G18917, AT1G45015, AT5G01595, RPA1A, AT5G11230, ATE2, AT1G66440, AT5G35890, AT3G17140, AT1G48750, PAP23, AT5G11480, NHX6,
AT1G77780, AAP8, AT3G47380, AT2G29590, GolS5, AT3G10060, AT1G68238, CYP705A28, AT3G44950, AT3G06630, RAD23A, GIK, AT3G06220, AT1G17670, AT5G67510, AT1G58220, HMGB5, AT5G54240, CYP89A6, LBD13, AT2G36920, AT5G02700, RAN-1, SUO, AT5G18015,
AT1G48698, ATS, AT3G18150, AT1G23950, ATL63, AT1G11770, AT5G14860, AT1G60750, AT1G09520, SLP1, AT2G41178, AT2G27660, AT3G50674, AT1G72175, AT5G44574, AT5G48980, AT1G51310, MEE50, AT4G24330, AT5G61490, AT5G49435, JASON, AT1G12810, AT5G25752, AT5G11490,
CNGC16, AT4G12170, AT4G19270, ORC1B, CDKD1;3, AT5G45200, AT1G65070, AT5G66607, AT1G27480, AGP17, NMD3, AT1G09280, AT5G50550, AT4G10596, AT2G16020, AT4G33660, DFB, AT1G08400, AT5G54350, JAZ8, ROL5, AT4G18860, AT1G55365, AT5G14820, AT4G37090,
AT2G07363, AT3G62470, AT3G11390, AT1G22080, AT5G36690, AT5G50650, AT4G03620, OTP51, UBP6, SBT3.5, AT5G58610, FIP2, AT5G36000, AT3G49796, AT3G11591, KAO2, AT5G32613, AT5G04840, AT3G43710, GS1, LHCB2.1, AT2G16360, AT1G22010, LBD11, OCT4,
MYB97, AT1G79780, AT1G28070, ARR15, AT3G13175, AT2G15320, ACD6, UDG4, AT1G02190, AT4G23820, AT5G12236, MEE12, CYP71A28, AT1G38950, AT2G46662, AT4G18590, CDT1, AT3G60150, AT1G01940, AT1G47920, AT4G26770, VAMP726, TBL1, AT1G21160, AT4G30310,
AT5G63000, AT5G27890, AT2G01050, AT1G50350, AT5G09210, AT1G16210, AT4G09770, AT5G41350, AT3G44240, AT4G01925, AT1G14780, FH19, AT2G34238, PIN1, AT5G38810, NPQ1, AT5G25400, AT4G13130, AT3G43340, GTG1, ACBP2, AT1G11710, AT5G28610, AT5G35290, ARP6,
AT3G25805, AT3G21295, ABCE1, AT5G46550, AT1G05350, AT1G24290, AT4G10845, AT1G24800, AT4G00530, SK15, AT5G63380, AT5G03100, AT1G48580, AT1G55630, EIP9, KMS2, AT3G14740, AT1G77940, AT3G62270, PES2, OMR1, DES1, HIS1-3, AT5G27730, RAN3,
AT1G30755, AT4G33400, GUT15, AT2G21090, AT2G26030, AT1G35900, AT2G40010, GRP23, AT3G48120, CLE40, FD3, EMB2770, ROC7, AT1G77350, AT4G16900, PLL1, AT4G14820, AT5G27889, ADR1-L1, NIMIN-3, AT2G29800, AT2G26470, AT3G47560, AT1G57720, AT5G02502,
AT3G50505, AT1G27420, AT5G04800, PPK1, AT3G24216, AT1G16220, DRM2, MAF3, RABA1b, AT3G23420, NHL8, AT3G56130, CINV1, AT5G24790, SHOT1, AlaAT1, MAP65-2, AT4G01200, AT4G07526, AT3G26147, AT1G27090, SUB1, AT3G57400, BARD1, AT1G03910,
AT1G28760, CIPK7, AT1G77200, AT3G08600, AT5G41612, AT4G09012, AT1G14990, AT1G74770, PHS1, NDF5, AT1G19260, ATR, AT5G65609, TPP2, AT3G11250, HO4, RBL, AT3G62200, AT1G44990, AT5G06350, AT1G26500, MCM8, emb2204, AT5G17080, AT5G66290,
GAUT2, AT3G02650, AT4G02489, CYP96A5, AT2G32179, AT5G41265, RPA32B, AT4G10800, EMB2247, AT5G55110, SK14, PDV2, PRA1.F4, ATAN11, CID9, AT1G23970, XDH2, RRP4, SBP3, AT5G48780, AT3G02630, AT1G71430, AT5G08200, NRAMP2, ARFC1,
AT2G11891, AT3G10610, AT5G25800, AT3G28430, AT2G44640, AT3G26920, AT1G11370, CPNIFS, AT1G17450, AT2G25360, AT1G11125, AT4G29700, KAK, AT5G35180, AT1G25055, AT1G55390, OTLD1, THO5, AT5G17847, AT3G47570, NRPA2, AT5G16470, AT3G24516, AT5G10950, AT5G28630,
AT2G47115, AT1G23680, AT2G20784, UCC3, IPT6, AT3G46080, AT1G47497, AT5G14280, NAC077, CNGC11, MIR834, AT2G15560, VMA10, AT1G08220, AT1G77540, AT1G23600, AT4G34910, DBR1, AT5G53010, AT3G18360, AT1G68770, AT3G47530, AT1G11990, AT5G42655, AT3G20430,
AT4G24440, AT5G16235, SEC5A, AT4G22520, SELT, AT2G38950, AT5G63940, AT5G18220, AT3G42148, NAC027, RALFL32, PHYD, ER-ANT1, AT3G01142, AT3G09750, AT2G04790, CNX3, AT3G61260, MEF8, AT2G18900, GPX8, AT2G01422, AT2G44630, AT4G07932, TTL3,
AT2G28680, AT2G11626, AT1G53780, AT5G18740, AT4G32900, UMAMIT16-psi, AT1G21000, AT3G58940, UNE17, AT1G25211, MIR849, AT1G51980, TO2, CYP705A8, PyrD, AT5G04050, AT4G10630, AT1G76960, 5PTASE13, AT5G22700, AT1G27870, LSU1, MGT5, AT2G06000, GolS10,
AT1G33680, AT2G39975, ATSIK, BPM4, AAC2, WPP3, AT3G06440, AT5G58100, AT5G60080, AT5G63440, AT1G43580, AT5G06330, AT1G74780, emb1427, AT5G40510, PEX4, AT3G02480, PWP2, AT3G42150, AT5G28262, AT3G46050, AT1G48040, AT2G16460, KCS4, AT2G28720,
AT2G46420, AT1G53785, AT3G57460, AT3G45030, GSTU13, SDR5, AT2G39020, ABCE3, MYB7, THY-2, AT1G12180, AT5G58412, AT2G13463, AT2G32130, AT4G26390, AT5G66800, ARI12, AT3G13440, AT5G55508, PD1, LCD1, AT5G19151, AT4G20810, AT1G73710, AT4G10060,
AT5G62370, EYE, IMPL1, CalS7, PIA1, AT3G57440, AT3G50250, SDH3-2, AT1G50740, AT1G18610, AT3G24850, AT4G22120, AT2G30820, AT1G55000, AT5G25754, AT5G67245, AT1G35430, AT3G28320, FLA15, AT3G28899, AT2G28920, AT4G17920, AT2G07795, UREF, AT5G50805,
AT2G16190, AT3G57100, CRL, AT3G50420, AT3G08505, AT2G18480, PRP2, EDA16, ERD4, AT5G01910, AT2G13440, AT2G22030, AT1G70250, AT5G04047, AT1G50000, HCF136, RIC7, AT3G08810, PHT1;3, CML23, AT2G30530, NAC067, DOF4.5, APPR6, AT1G01448,
GSTF10, AT4G29980, EXPA7, BRCA2(IV), AT4G29710, AT3G24840, AT5G37485, AT3G45510, AT2G35795, AT2G34350, AT5G64950, AT1G51580, AT2G46290, KEA4, AT5G28750, SRS, AT1G55750, AT4G00300, PRSL1, AT3G61100, AT4G12005, AT5G06490, AT3G62850, AT5G37351, AT1G26976,
AT1G16570, AT5G57345, AT1G14640, AT4G25610, AT4G09649, AT1G49800, AT1G73550, ARFA1D, AT4G05490, AT5G05330, AT3G61825, AT3G51180, AT5G26840, AT3G59640, CPK34, ZIP6, AT1G03720, AT2G24320, AT2G44820, AT5G41170, AT3G45740, AT2G15910, AT3G44140, AT5G44900, AT2G27410,
AT5G09830, AT1G02180, AT2G02440, PRT1, AT5G01445, SMC3, AT2G02061, AT3G16820, AT2G10020, AT5G05420, AT5G16740, AT3G26390, SPPL1, AT4G36140, RLP16, FOP1, UBC32, AT1G27860, AT1G75340, FIS1B, PLDBETA2, AT1G73750, AT5G22160, AT5G52070, AT3G52285,
ARI9, AT2G37960, AT4G09660, AT3G44870, AT3G60960, AT2G18840, AT3G18570, AT2G10608, VTE1, BPC7, SIGF, SYP132, AT2G16490, AT1G63280, AT1G11510, STP6, AT3G42130, AT2G21220, AT1G15530, AT1G12845, ELF4-L4, AT4G05095, AAE5, AT4G26380, AT4G25719,
AT2G36410, CAF1, RBCS2B, GONST3, TUA2, RABA2D, DSPTP1, AT1G23037, AT3G62710, NAC004, AT5G01200, TOC64-V, AT2G03822, AT3G57110, CYCD3;3, AT5G07890, AT1G06630, AT4G27280, AT4G30825, AT1G26921, AT1G29355, AT4G38225, AT3G60270, AT5G18320, AT5G41860,
AT3G27329, COBL10, AT5G18800, AT3G43583, EIN4, AT5G41420, AT4G06583, AT5G66070, AT3G24580, PRA1.G1, PYL7, AT3G50835, AT5G55580, AT4G12090, AT1G59885, AT4G03090, PP2-B1, AT5G06590, AT2G20723, AT1G61780, ASG4, AT5G22180, AT1G19620, AT1G43680, AT1G51172,
AT4G28800, DMS11, AUG2, AT1G75920, AT3G44130, AT5G44830, AT1G24360, ILR2, AT4G14548, AT2G29910, MTP11, FP6, AT4G18580, TIP2;2, emb1473, AT4G31170, AT1G05562, AT2G41390, GYRB2, emb2411, AT5G56900, AT5G15175, AT1G09421, AT4G01110, RHC2A,
AT4G12510, AT3G19900, AT5G22870, AT4G27660, AT2G20835, AT4G05460, THM1, AT4G26385, AT1G76170, AT1G27880, AT3G15111, NIH, AT2G43720, AT3G50190, LFR, PGY2, NRAMP6, AT5G10420, cpHsc70-1, AT4G16810, AT3G56510, AT2G32320, AT1G06002, AT2G43690, AT1G22600,
AT-HSFA7B, tny, AT3G06340, AT2G26380, AT5G40590, AT1G72190, GA3OX4, FBA4, AT3G22980, AT5G16375, AT2G45940, AT1G43310, AT3G06470, AT3G30456, AT5G02590, AT2G01300, AT3G61340, AT5G65610, AT5G52380, PHT1;2, AT1G60570, AT3G26070, AT3G32200, AT5G46160, RAB1C,
PME61, AT1G33840, DSEL, PDF1A, AT1G20950, AT1G07990, AT4G11870, MEO, AT2G35075, AT3G28480, AT3G18190, AT3G50022, AT3G61820, AT3G19630, AT1G23149, AT1G71370, AT5G19130, TDP1, AT3G10113, MIR777, PGSIP2, AT2G37680, AT5G53080, AT2G04865, AT5G49040,
AT4G17910, AT3G42630, AT4G35295, AT4G12640, FAS2, AT3G60490, PGP10, GDC1, AT1G03070, AT2G28105, AT1G33120, AT2G20270, AT4G19620, NMNAT, ESP3, AT3G25660, AT5G04350, IAA7, AT5G12470, DRIP2, AT5G12090, AT1G01725, AT2G26120, RBP45B, AT4G07786,
CLE22, AT1G34110, MYB94, AT3G56300, AT2G03570, G6PD5, AT3G03980, AT3G22040, AT1G60505, AT2G41980, AT1G31150, AT5G45790, PABN1, AT1G52110, MTHFR1, AT5G08420, LpxC1, AT1G56130, AT5G10540, ABCD1, FdC2, ENODL18, TBL30, AT1G61690, IRX14,
CHX9, AT1G73090, AUG6, AT5G42635, AT2G32315, AT1G54930, CHR11, AtPOT1b, PGSIP1, AT4G22630, AT1G11630, AT3G15110, AT5G04790, AT3G51580, TCX2, RLP1, MBD9, AT1G36730, AT2G03240, AT1G48200, AT5G26790, ChlAKR, AT4G22760, AT1G70220, SDN1,
AT4G33666, AT3G14595, AT1G02060, AT5G22490, AT1G48210, AT5G25020, AT4G19980, STN8, AT5G63300, AT1G60820, AT5G03020, AT3G04000, MEF21, AT3G18362, MEE16, AT5G25757, PAB4, AT4G02940, AT3G62540, AT2G16220, AT5G25230, PUM14, AT2G45930, AT5G05120, AT3G25460,
ATMG00665, AT3G25470, AT5G19150, ARR7, AT3G33393, AT5G28010, AT3G51560, GDPD5, AT3G53870, AT5G64400, AT1G79070, AT4G11800, AT5G46030, AT1G51370, AT1G01810, THI2.2, AT2G41650, AT3G22121, AT2G06500, PIP, AT5G41071, AT2G07738, AT3G50140, MIR404, WAKL5,
RPT5B, AT4G22650, GATL4, AT4G34950, AT2G23390, AT1G08845, NF-YC7, AT1G04910, CIPK4, AT2G35970, AT5G05910, RRS1, AT2G20722, AT5G04320, NTMC2T5.1, AT4G03565, AT2G24990, AT1G06320, SDH3-1, AT2G04340, AT1G22882, AT5G66240, AT3G19740, AT1G23150, AT1G23770,
FOA1, AT4G25710, AT4G01516, AT4G39753, AT3G61105, AT3G29130, AT5G42470, ABCI17, AT3G14670, AT3G45530, AT4G36660, RALFL26, AT1G66510, AT3G18230, MIR160b, RPS4, AT1G50890, AT4G20080, AT4G20840, AT4G00005, TCP-1, AT1G71420, AT4G14810, AT1G36925, AT4G27050,
AT3G05130, AT3G28216, AT3G51642, AT1G78280, RPL4, CYP86A4, SYN1, AT5G57830, AT1G55625, ERF-1, PERK13, SKIP4, AT3G44430, AT2G07835, ALPHA-VPE, EXO70H4, CNGC5, AT5G47435, RPL23AA, AT5G19050, NAGS2, CB5LP, AT1G15260, AT3G21330, AT1G21065,
CRF9, SBP2, LSF1, AT2G25697, PP2A-1, PUB39, AT4G23500, FRI, HA1, AT2G38365, AtLEA4-1, AT3G44006, AT5G09560, AT5G62240, AT5G05710, AT1G79915, AT1G35500, AT2G14700, AT5G05657, RPA70B, AT2G30032, AT3G55590, AT2G42720, AAE14, AT2G35637,
AT5G19480, OMTF3, GTE6, AT5G50660, AT3G51265, AT1G32920, AT2G03320, AT2G36895, AT4G09430

Regulon: AT5G18450 targets
Family: ERF
Product: Integrase-type DNA-binding superfamily protein
